A KEGG organism pathway
Organism: Pantoea jilinensis (Prokaryotes > Bacteria > Enterobacteria > Pantoea)
Derived from the reference map by orthology, which does not show that the pathway is active here.
Only part of this genome's gene assignments is listed here.

Reactions
- L-Selenocysteine => L-Alanine + Hydrogen selenide. L-Selenocysteine + Reduced acceptor <=> Hydrogen selenide + L-Alanine + Acceptor (R03599, EC 4.4.1.16). Catalysed by cysteine desulfurase / selenocysteine lyase: sufS (KTJ90_10665).
- L-Seryl-tRNA(Sec) + Selenophosphoric acid => L-Selenocysteinyl-tRNA(Sec). L-Seryl-tRNA(Sec) + Selenophosphoric acid <=> L-Selenocysteinyl-tRNA(Sec) + Orthophosphate (R08219, EC 2.9.1.1). Catalysed by L-seryl-tRNA(Ser) seleniumtransferase: KTJ90_02760.
- Selenate => Adenylyl selenate. ATP + Selenate <=> Diphosphate + Adenylyl selenate (R04929, EC 2.7.7.4). Catalysed by sulfate adenylyltransferase subunit 1: cysN (KTJ90_04160); sulfate adenylyltransferase subunit 2: cysD (KTJ90_04155).
- L-Selenocysteine => L-Selenocystathionine. O-Phosphorylhomoserine + L-Selenocysteine <=> L-Selenocystathionine + Orthophosphate (R04944, EC 2.5.1.48). Catalysed by cystathionine gamma-synthase: metB (KTJ90_00835).
- L-Selenocystathionine => Selenohomocysteine. L-Selenocystathionine + H2O <=> Selenohomocysteine + Ammonia + Pyruvate (R04941, EC 4.4.1.13). Catalysed by cysteine-S-conjugate beta-lyase: metC (KTJ90_03190); cysteine-S-conjugate beta-lyase: KTJ90_07890.
- Selenohomocysteine => L-Selenomethionine. Selenohomocysteine + 5-Methyltetrahydropteroyltri-L-glutamate <=> L-Selenomethionine + Tetrahydropteroyltri-L-glutamate (R09365, EC 2.1.1.13, 2.1.1.14). Catalysed by 5-methyltetrahydrofolate--homocysteine methyltransferase: metH (KTJ90_17840); 5-methyltetrahydropteroyltriglutamate--homocysteine methyltransferase: metE (KTJ90_18160).
- L-Selenomethionine => Selenomethionyl-tRNA(Met). ATP + L-Selenomethionine + tRNA(Met) <=> AMP + Diphosphate + Selenomethionyl-tRNA(Met) (R04773, EC 6.1.1.10). Catalysed by methionyl-tRNA synthetase: metG (KTJ90_06365).
- L-Selenocysteine => L-Selenocystathionine. O-Succinyl-L-homoserine + L-Selenocysteine <=> L-Selenocystathionine + Succinate (R04946, EC 2.5.1.48). Catalysed by cystathionine gamma-synthase: metB.
- Selenite => Hydrogen selenide. Hydrogen selenide + 3 NADP+ + 3 H2O <=> Selenite + 3 NADPH + 5 H+ (R03596, EC 1.8.1.9). Catalysed by thioredoxin reductase (NADPH): trxB (KTJ90_12850).
- Methylselenic acid => Methaneselenol. 2 NADPH + 2 H+ + Methylselenic acid <=> 2 NADP+ + 2 H2O + Methaneselenol (R09372, EC 1.8.1.9). Catalysed by thioredoxin reductase (NADPH): trxB.

The pathway described above: Selenocompound metabolism - Pantoea jilinensis
KEGG pathway pji00450
Class: Metabolism > Metabolism of other amino acids
